Biotin metabolism - Rhizobium hidalgonense
KEGG pathway rhid00780
Organism: Rhizobium hidalgonense (Prokaryotes > Bacteria > Alphaproteobacteria > Rhizobium)
Projected from a reference pathway through KEGG orthologs, so not all of it need apply to this organism.
Class: Metabolism > Metabolism of cofactors and vitamins

[Pimeloyl-ACP biosynthesis, BioC-BioH pathway, malonyl-ACP => pimeloyl-ACP (module M00572, partly present)]
1. Malonyl-[acyl-carrier protein] => Malonyl-[acp] methyl ester. Reaction R09543. No gene is listed for this step.
2. Malonyl-[acp] methyl ester => 3-Ketoglutaryl-[acp] methyl ester. Malonyl-[acp] methyl ester + Malonyl-[acyl-carrier protein] <=> 3-Ketoglutaryl-[acp] methyl ester + CO2 + Acyl-carrier protein (R10115, EC 2.3.1.179, 2.3.1.41). Catalysed by 3-oxoacyl-[acyl-carrier-protein] synthase I: fabB (FFM81_020560); 3-oxoacyl-[acyl-carrier-protein] synthase II: FFM81_008855, FFM81_008860, fabF (FFM81_010760), fabF (FFM81_013845).
3. 3-Ketoglutaryl-[acp] methyl ester => 3-Hydroxyglutaryl-[acp] methyl ester. 3-Ketoglutaryl-[acp] methyl ester + NADPH + H+ <=> 3-Hydroxyglutaryl-[acp] methyl ester + NADP+ (R10116, EC 1.1.1.100). Catalysed by 3-oxoacyl-[acyl-carrier protein] reductase: FFM81_021450, FFM81_015620, FFM81_001500, FFM81_004335, fabG (FFM81_013855), FFM81_014495, FFM81_024885, FFM81_027375, FFM81_027420, FFM81_028870, FFM81_032530.
4. 3-Hydroxyglutaryl-[acp] methyl ester => Enoylglutaryl-[acp] methyl ester. 3-Hydroxyglutaryl-[acp] methyl ester <=> Enoylglutaryl-[acp] methyl ester + H2O (R10117, EC 4.2.1.59). Catalysed by 3-hydroxyacyl-[acyl-carrier-protein] dehydratase: FFM81_008850, fabZ (FFM81_011405).
5. Enoylglutaryl-[acp] methyl ester => Glutaryl-[acp] methyl ester. Enoylglutaryl-[acp] methyl ester + NADPH + H+ <=> Glutaryl-[acp] methyl ester + NADP+ (R10118, EC 1.3.1.10). Catalysed by enoyl-[acyl-carrier protein] reductase I: fabI (FFM81_020555), fabI (FFM81_016325).
6. Glutaryl-[acp] methyl ester => 3-Ketopimeloyl-[acp] methyl ester. Glutaryl-[acp] methyl ester + Malonyl-[acyl-carrier protein] <=> 3-Ketopimeloyl-[acp] methyl ester + CO2 + Acyl-carrier protein (R10119, EC 2.3.1.179, 2.3.1.41). Catalysed by 3-oxoacyl-[acyl-carrier-protein] synthase I: fabB; 3-oxoacyl-[acyl-carrier-protein] synthase II: FFM81_008855, FFM81_008860, fabF.
7. 3-Ketopimeloyl-[acp] methyl ester => 3-Hydroxypimeloyl-[acp] methyl ester. 3-Ketopimeloyl-[acp] methyl ester + NADPH + H+ <=> 3-Hydroxypimeloyl-[acp] methyl ester + NADP+ (R10120, EC 1.1.1.100). Catalysed by 3-oxoacyl-[acyl-carrier protein] reductase: FFM81_021450, FFM81_015620, FFM81_001500, FFM81_004335, fabG, FFM81_014495, FFM81_024885, FFM81_027375, FFM81_027420, FFM81_028870, FFM81_032530.
8. 3-Hydroxypimeloyl-[acp] methyl ester => Enoylpimeloyl-[acp] methyl ester. 3-Hydroxypimeloyl-[acp] methyl ester <=> Enoylpimeloyl-[acp] methyl ester + H2O (R10121, EC 4.2.1.59). Catalysed by 3-hydroxyacyl-[acyl-carrier-protein] dehydratase: FFM81_008850, fabZ.
9. Enoylpimeloyl-[acp] methyl ester => Pimeloyl-[acyl-carrier protein] methyl ester. Enoylpimeloyl-[acp] methyl ester + NADPH + H+ <=> Pimeloyl-[acyl-carrier protein] methyl ester + NADP+ (R10122, EC 1.3.1.10). Catalysed by enoyl-[acyl-carrier protein] reductase I: fabI.
10. Pimeloyl-[acyl-carrier protein] methyl ester => Pimeloyl-[acyl-carrier protein]. Reaction R09725. No gene is listed for this step.

[Further reactions]
Pimeloyl-[acyl-carrier protein] => 8-Amino-7-oxononanoate. Pimeloyl-[acyl-carrier protein] + L-Alanine <=> 8-Amino-7-oxononanoate + Acyl-carrier protein + CO2 (R10124, EC 2.3.1.47). Catalysed by 8-amino-7-oxononanoate synthase: FFM81_027780.
Pimeloyl-CoA => 8-Amino-7-oxononanoate. Pimeloyl-CoA + L-Alanine <=> 8-Amino-7-oxononanoate + CoA + CO2 (R03210, EC 2.3.1.47). Catalysed by 8-amino-7-oxononanoate synthase: FFM81_027780.
Biotin => Biotinyl-5'-AMP. ATP + Biotin <=> Diphosphate + Biotinyl-5'-AMP (R01074, EC 6.3.4.15). Catalysed by BirA family transcriptional regulator, biotin operon repressor / biotin---[acetyl-CoA-carboxylase] ligase: FFM81_013030.
Biotinyl-5'-AMP => Holo-[carboxylase]. Biotinyl-5'-AMP + Apo-[carboxylase] <=> AMP + Holo-[carboxylase] (R05145, EC 6.3.4.15). Catalysed by BirA family transcriptional regulator, biotin operon repressor / biotin---[acetyl-CoA-carboxylase] ligase: FFM81_013030.
